Purine metabolism in unclassified Roseburia (metagenomic species pangenome msp_1711)
Subsystem of Gut microbiome atlas model msp_1711, a genome-scale metabolic model of unclassified Roseburia (metagenomic species pangenome msp_1711). It holds 49 reactions.
The model file names no subsystems; reactions are grouped by the subsystem or pathway that their identifiers have in BiGG, VMH, KEGG or MetaCyc, so a group may be only a fragment of its pathway.

1. ATP phosphohydrolase (protein-secreting), EC 3.6.1.3, 3.6.1.5, 3.6.1.8, 3.6.1.15, 3.6.3.1, 3.6.3.2, 3.6.3.3, 3.6.3.4, 3.6.3.5, 3.6.3.6, 3.6.3.7, 3.6.3.8, 3.6.3.9, 3.6.3.10, 3.6.3.11, 3.6.3.12, 3.6.3.14, 3.6.3.15, 3.6.3.16, 3.6.3.17, 3.6.3.18, 3.6.3.19, 3.6.3.20, 3.6.3.21, 3.6.3.22, 3.6.3.23, 3.6.3.24, 3.6.3.25, 3.6.3.26, 3.6.3.27, 3.6.3.28, 3.6.3.29, 3.6.3.30, 3.6.3.31, 3.6.3.32, 3.6.3.33, 3.6.3.34, 3.6.3.35, 3.6.3.36, 3.6.3.37, 3.6.3.38, 3.6.3.39, 3.6.3.40, 3.6.3.41, 3.6.3.42, 3.6.3.43, 3.6.3.44, 3.6.3.46, 3.6.3.47, 3.6.3.48, 3.6.3.49, 3.6.3.50, 3.6.3.51, 3.6.3.52, 3.6.3.53, 3.6.4.1, 3.6.4.2, 3.6.4.3, 3.6.4.4, 3.6.4.5, 3.6.4.6, 3.6.4.7, 3.6.4.8, 3.6.4.9, 3.6.4.10, 3.6.4.11, 3.6.1.-
   H2O + ATP → ADP + Phosphate + H+  (cytosol)

2. ATP pyrophosphate-lyase (cyclizing), EC 4.6.1.1
   ATP → PPi + cAMP  (cytosol)

3. ATP:carbamate phosphotransferase, EC 2.7.2.2
   ATP + CO2 + NH3 ⇌ ADP + H+ + Carbamoylphosphate  (cytosol)

4. AMP phosphoribohydrolase, EC 3.2.2.4
   H2O + AMP ⇌ ribose-5-phosphate + Adenine  (cytosol)

5. AMP:pyrophosphate phosphoribosyltransferase, EC 2.4.2.7, 2.4.2.8
   PRPP + Adenine → PPi + AMP  (cytosol)

6. Adenosine:orthophosphate ribosyltransferase, EC 2.4.2.1
   Phosphate + H+ + Adenosine ⇌ Adenine + Ribose 1-phosphate  (cytosol)

7. Deoxyadenosine:orthophosphate ribosyltransferase, EC 2.4.2.1, 2.4.2.4
   Phosphate + H+ + Deoxyadenosine ⇌ Adenine + deoxyribose-1-phosphate  (cytosol)

8. Deoxyguanosine:orthophosphate ribosyltransferase, EC 2.4.2.1, 2.4.2.4
   Phosphate + H+ + Deoxyguanosine ⇌ Guanine + deoxyribose-1-phosphate  (cytosol)

9. GMP:pyrophosphate phosphoribosyltransferase, EC 2.4.2.7, 2.4.2.8, 2.4.2.22
   PRPP + Guanine → PPi + GMP  (cytosol)

10. ATP:(d)GMP phosphotransferase, EC 2.7.4.8
   ATP + GMP ⇌ ADP + GDP  (cytosol)

11. Guanosine 5'-monophosphate phosphohydrolase, EC 3.1.3.5, 3.1.3.5
   H2O + GMP → Phosphate + H+ + Guanosine  (cytosol)

12. guanosine:orthophosphate ribosyltransferase, EC 2.4.2.1, 2.4.2.15
   Phosphate + H+ + Guanosine ⇌ Guanine + Ribose 1-phosphate  (cytosol)

13. inosine:orthophosphate ribosyltransferase, EC 2.4.2.1, 2.4.2.15
   Phosphate + H+ + Inosine ⇌ HYXN + Ribose 1-phosphate  (cytosol)

14. Xanthine:NAD+ oxidoreductase, EC 1.17.1.4, 1.1.1.204
   H2O + NAD + HYXN ⇌ NADH + H+ + XAN  (cytosol)

15. xanthine:NAD+ oxidoreductase, EC 1.17.1.4, 1.1.1.204
   H2O + NAD + XAN → NADH + H+ + Urate  (cytosol)

16. Xanthosine:orthophosphate ribosyltransferase, EC 2.4.2.1
   Phosphate + H+ + Xanthosine ⇌ XAN + Ribose 1-phosphate  (cytosol)

17. Deoxyinosine:orthophosphate ribosyltransferase, EC 2.4.2.1, 2.4.2.4
   Phosphate + H+ + Deoxyinosine ⇌ HYXN + deoxyribose-1-phosphate  (cytosol)

18. Xanthosine-5'-phosphate:ammonia ligase (AMP-forming), EC 6.3.4.1, 6.3.5.2
   ATP + NH3 + XMP ⇌ PPi + AMP + H+ + GMP  (cytosol)

19. Adenosine 5'-monophosphate phosphohydrolase, EC 3.1.3.5, 3.1.3.5
   H2O + AMP → Phosphate + H+ + Adenosine  (cytosol)

20. Guanosine 5'-triphosphate pyrophosphohydrolase, EC 3.6.1.8, 3.6.1.19
   H2O + GTP → PPi + GMP  (cytosol)

21. ATP:GTP 3'-pyrophosphotransferase, EC 2.7.6.5
   ATP + GTP → AMP + Guanosine 5'-triphosphate,3'-diphosphate  (cytosol)

22. GTP:pyruvate O2-phosphotransferase, EC 2.7.1.40
   GDP + Phosphoenolpyruvate → Pyruvate + GTP  (cytosol)

23. GTP pyrophosphate-lyase (cyclizing), EC 4.6.1.1, 4.6.1.2
   GTP → PPi + cGMP  (cytosol)

24. ATP:sulfate adenylyltransferase, EC 2.7.7.4
   ATP + Sulfate + H+ → PPi + APS  (cytosol)

25. ATP:adenylylsulfate 3'-phosphotransferase, EC 2.7.1.25
   ATP + APS → ADP + 3-phosphoadenylylsulfate  (cytosol)

26. Inosine 5'-triphosphate pyrophosphohydrolase, EC 3.6.1.8, 3.6.1.19
   H2O + ITP → PPi + IMP  (cytosol)

27. Inosine 5'-monophosphate phosphohydrolase, EC 3.1.3.5, 3.1.3.5
   H2O + IMP → Phosphate + H+ + Inosine  (cytosol)

28. IMP:NAD+ oxidoreductase, EC 1.1.1.205
   H2O + NAD + IMP ⇌ NADH + H+ + XMP  (cytosol)

29. Xanthosine-5'-phosphate:L-glutamine amido-ligase (AMP-forming), EC 6.3.5.2
   H2O + ATP + L-Glutamine + XMP → PPi + AMP + L-Glutamate + H+ + GMP  (cytosol)

30. Xanthosine 5'-phosphate phosphohydrolase, EC 3.1.3.5, 3.1.3.5
   H2O + XMP → Phosphate + H+ + Xanthosine  (cytosol)

31. IMP:L-aspartate ligase (GDP-forming), EC 6.3.4.4
   GTP + L-Aspartate + IMP ⇌ Phosphate + GDP + 2 H+ + Adenylosuccinate  (cytosol)

32. N6-(1,2-Dicarboxyethyl)AMP AMP-lyase, EC 4.3.2.2
   Adenylosuccinate ⇌ AMP + Fumarate  (cytosol)

33. 1-(5'-Phosphoribosyl)-5-amino-4-(N-succinocarboxamide)-imidazole, EC 4.3.2.2
   SAICAR ⇌ Fumarate + AICAR  (cytosol)

34. ADPribose ribophosphohydrolase, EC 3.6.1.13
   H2O + ADPribose → AMP + ribose-5-phosphate  (cytosol)

35. 5-Phosphoribosylamine:pyrophosphate phosphoribosyltransferase, EC 2.4.2.14
   H2O + L-Glutamine + PRPP → PPi + L-Glutamate + 5-Phosphoribosylamine  (cytosol)

36. 5-Phospho-D-ribosylamine:glycine ligase (ADP-forming), EC 6.3.4.13
   ATP + Glycine + 5-Phosphoribosylamine → ADP + Phosphate + H+ + GAR  (cytosol)

37. 10-Formyltetrahydrofolate:5'-phosphoribosylglycinamide, EC 2.1.2.2
   10-Formyltetrahydrofolate + GAR → H+ + Tetrahydrofolate + N-Formyl-GAR  (cytosol)

38. 5'-Phosphoribosylformylglycinamide:L-glutamine amido-ligase, EC 6.3.5.3
   H2O + ATP + L-Glutamine + N-Formyl-GAR → ADP + Phosphate + L-Glutamate + H+ + 5'-Phosphoribosylformylglycinamidine  (cytosol)

39. 2-(Formamido)-N1-(5-phosphoribosyl)acetamidine cyclo-ligase, EC 6.3.3.1
   ATP + 5'-Phosphoribosylformylglycinamidine ⇌ ADP + Phosphate + H+ + AIR  (cytosol)

40. XTP pyrophosphohydrolase, EC 3.6.1.19
   H2O + XTP → PPi + XMP  (cytosol)

41. 2'-Deoxyinosine-5'-triphosphate pyrophosphohydrolase, EC 3.6.1.19
   H2O + dITP → PPi + dIMP  (cytosol)

42. 1-(5'-Phosphoribosyl)-5-amino-4-imidazolecarboxamide:pyrophosphate, EC 2.4.2.7
   PRPP + 5-Amino-4-imidazolecarboxyamide → PPi + AICAR  (cytosol)

43. 1-(5-Phosphoribosyl)-5-amino-4-carboxyimidazole:L-aspartate ligase, EC 6.3.2.6
   ATP + L-Aspartate + 5'-Phosphoribosyl-4-carboxy-5-aminoimidazole → ADP + Phosphate + 2 H+ + SAICAR  (cytosol)

44. Ribonucleotide reductase: GTP, EC 1.17.4.2
   GTP + trdrd → H2O + dGTP + trdox  (cytosol)

45. 2'-Deoxyguanosine 5'-triphosphate pyrophosphohydrolase, EC 3.6.1.19
   H2O + dGTP → PPi + dGMP  (cytosol)

46. 2'-Deoxyguanosine 5'-monophosphate phosphohydrolase, EC 3.1.3.5, 3.1.3.5
   H2O + dGMP → Phosphate + H+ + Deoxyguanosine  (cytosol)

47. dGTP triphosphohydrolase, EC 3.1.5.1
   H+ + Deoxyguanosine + Triphosphate → H2O + dGTP  (cytosol)

48. ATP:(d)GMP phosphotransferase, EC 2.7.4.12, 2.7.4.8
   ATP + dGMP ⇌ ADP + dGDP  (cytosol)

49. dATP:pyruvate O2-phosphotransferase, EC 2.7.1.40
   Phosphoenolpyruvate + dGDP → Pyruvate + dGTP  (cytosol)